Organism: Leptospira wolbachii serovar Codice str. CDC. Proteins placed by automatic annotation (unreviewed entries).

Member: glycerol-3-phosphate dehydrogenase [NAD(P)(+)] (EC 1.1.1.94); glycerol-3-phosphate dehydrogenase (NAD(+)) (EC 1.1.1.8). Genes: gpsA (LEP1GSC195_2973, R9A5C0)
  sn-glycerol 3-phosphate + NAD(+) = dihydroxyacetone phosphate + NADH + H(+) [RHEA:11092]
  sn-glycerol 3-phosphate + NADP(+) = dihydroxyacetone phosphate + NADPH + H(+) [RHEA:11096]

Pathway: glycerophospholipid metabolism (membrane lipid metabolism) in Leptospira wolbachii serovar Codice str. CDC.
